MAPK family signaling cascades

Organism: Xenopus tropicalis
Source: Reactome R-XTR-5683057

Inferred computationally, by protein orthology, from the curated human pathway; names of forms and residue numbers follow that pathway's proteins.

Part of: Signaling Pathways
Child pathways:
- MAPK6/MAPK4 signaling
- ERK1/ERK2 pathway

Evidence (PubMed): 21372320, 22535895, 21167873, 17161475

Participating genes (sub-pathways included) (133): A0A803JX40, abhd17a, abhd17b, abhd17c, angpt1, araf, areg, brap, btc, cdc14a, cdc14b, cdc42, cdk1, dusp1, dusp10, dusp16, dusp4, dusp5, dusp6, dusp7, dusp9, egf, egfr, erbb4, etv4, fgf1, fgf10, fgf16, fgf19, fgf2, fgf22, fgf23.2, fgf3, fgf4, fgf5, fgf6, fgf8, fgf9, fgfr1, fgfr2, fgfr3, fgfr4, flt3, fnta, fntb, foxo3, frs2, frs3, fyn, grb2, hbegf, hgf, irs1, kit, kitlg, kl, klb, lypla1, mapk1, mapk12, mapk4, mapk6, met, ncoa3, pak1, pak2, pak3, paqr3, pdgfb, pdgfra, pdgfrb, pea15, pebp1.2, pik3ca, pik3cb, pik3r1, pik3r2, ppp2ca, ppp2cb, ppp2r1a, ppp2r1b, ppp2r5a, ppp2r5b, ppp2r5c, ppp2r5e, ppp5c, psma1, psma2, psma3, psma4, psma5, psma6, psma7, psmb1, psmb2, psmc1, psmc2, psmc3, psmc4, psmc5, psmc6, psmd1, psmd11, psmd12, psmd13, psmd14, psmd2, psmd3, psmd6, psmd7, psmd8, ptpn3, ptpra, raf1, rasgef1a, rasgrf2, rasgrp1, rasgrp3, rasgrp4, rps27a, shc2, shc3, sos1, sptan1, sptb, sptbn2, sptbn4, tek, tgfa, uba52, ubc, xpo1, ywhab